Riboflavin biosynthesis in Pseudomonas mangiferae

Class: Cofactor biosynthesis. Proteins placed by automatic annotation (unreviewed entries).

Sub-pathway: 2-hydroxy-3-oxobutyl phosphate from D-ribulose 5-phosphate
Step 1 of 1: 3,4-dihydroxy-2-butanone-4-phosphate synthase (EC 4.1.99.12). Genes: ribB (FM069_19405, A0A553GUI3)
  D-ribulose 5-phosphate = (2S)-2-hydroxy-3-oxobutyl phosphate + formate + H(+) [RHEA:18457]

Sub-pathway: 5-amino-6-(D-ribitylamino)uracil from GTP
Step 1 of 4: GTP cyclohydrolase II (EC 3.5.4.25). Genes: ribA (FM069_19440, A0A553GUD0), ribA (FM069_04735, A0A553H1X1)
  GTP + 4 H2O = 2,5-diamino-6-hydroxy-4-(5-phosphoribosylamino)-pyrimidine + formate + 2 phosphate + 3 H(+) [RHEA:23704]
Step 2 of 4: diaminohydroxyphosphoribosylaminopyrimidine deaminase (EC 3.5.4.26); 5-amino-6-(5-phosphoribosylamino)uracil reductase (EC 1.1.1.193). Genes: ribD (FM069_19395, A0A553GUA3), ribD (FM069_04725, A0A553H1X4)
  2,5-diamino-6-hydroxy-4-(5-phosphoribosylamino)-pyrimidine + H2O + H(+) = 5-amino-6-(5-phospho-D-ribosylamino)uracil + NH4(+) [RHEA:21868]
  5-amino-6-(5-phospho-D-ribitylamino)uracil + NADP(+) = 5-amino-6-(5-phospho-D-ribosylamino)uracil + NADPH + H(+) [RHEA:17845]

Sub-pathway: riboflavin from 2-hydroxy-3-oxobutyl phosphate and 5-amino-6-(D-ribitylamino)uracil
Step 1 of 2: 6,7-dimethyl-8-ribityllumazine synthase (EC 2.5.1.78). Genes: ribE (FM069_19410, A0A553GUC4)
  (2S)-2-hydroxy-3-oxobutyl phosphate + 5-amino-6-(D-ribitylamino)uracil = 6,7-dimethyl-8-(1-D-ribityl)lumazine + phosphate + 2 H2O + H(+) [RHEA:26152]
